# Porphyrin metabolism - Pseudomonas shahriarae
KEGG pathway pshh00860
Organism: Pseudomonas shahriarae (Prokaryotes > Bacteria > other Gammaproteobacteria > Pseudomonas)
The steps and any description are KEGG's general ones. This genome's genes are matched to them by orthology.
Class: Metabolism > Metabolism of cofactors and vitamins

Porphyrins are a group of chemical compounds with the backbone ring structure consisting of four linked pyrrole units. Metal complexes of porphyrins, as well as those of corrinoids with the one-carbon shorter ring structure, play important biological roles. They include iron-containing heme, magnesium-containing chlorophyll, nickel-containing coenzyme F430 and cobalt-containing cobamide (such as vitamin B12 coenzyme) as shown in this map.

Heme biosynthesis, plants and bacteria, glutamate => heme (module M00121, complete in this genome)
(1) L-Glutamate => L-Glutamyl-tRNA(Glu). tRNA(Glu) + L-Glutamate + ATP <=> L-Glutamyl-tRNA(Glu) + Diphosphate + AMP (R05578, EC 6.1.1.17). Catalysed by glutamyl-tRNA synthetase: gltX (HU773_018545).
(2) L-Glutamyl-tRNA(Glu) => (S)-4-Amino-5-oxopentanoate. L-Glutamyl-tRNA(Glu) + NADPH + H+ <=> (S)-4-Amino-5-oxopentanoate + tRNA(Glu) + NADP+ (R04109, EC 1.2.1.70). Catalysed by glutamyl-tRNA reductase: hemA (HU773_005235).
(3) (S)-4-Amino-5-oxopentanoate => 5-Aminolevulinate. 5-Aminolevulinate <=> (S)-4-Amino-5-oxopentanoate (R02272, EC 5.4.3.8). Catalysed by glutamate-1-semialdehyde 2,1-aminomutase: hemL (HU773_024410).
(4) 5-Aminolevulinate => Porphobilinogen. 2 5-Aminolevulinate <=> Porphobilinogen + 2 H2O (R00036, EC 4.2.1.24). Catalysed by porphobilinogen synthase: hemB (HU773_017280), hemB (HU773_027070).
(5) Porphobilinogen => Hydroxymethylbilane. 4 Porphobilinogen + H2O <=> Hydroxymethylbilane + 4 Ammonia (R00084, EC 2.5.1.61). Catalysed by hydroxymethylbilane synthase: hemC (HU773_027170).
(6) Hydroxymethylbilane => Uroporphyrinogen III. Hydroxymethylbilane <=> Uroporphyrinogen III + H2O (R03165, EC 4.2.1.75). Catalysed by uroporphyrinogen-III synthase: HU773_027165.
(7) Uroporphyrinogen III => Coproporphyrinogen III. Uroporphyrinogen III <=> Coproporphyrinogen III + 4 CO2 (R03197, EC 4.1.1.37). Catalysed by uroporphyrinogen decarboxylase: hemE (HU773_002800).
(8) Coproporphyrinogen III => Protoporphyrinogen IX. Coproporphyrinogen III + Oxygen <=> Protoporphyrinogen IX + 2 CO2 + 2 H2O (R03220, EC 1.3.3.3). Catalysed by coproporphyrinogen III oxidase: hemF (HU773_001085). Alternatively: Coproporphyrinogen III + 2 S-Adenosyl-L-methionine <=> Protoporphyrinogen IX + 2 CO2 + 2 L-Methionine + 2 5'-Deoxyadenosine (R06895, EC 1.3.98.3). Catalysed by oxygen-independent coproporphyrinogen III oxidase: HU773_011725, hemN (HU773_011730), hemN (HU773_019815).
(9) Protoporphyrinogen IX => Protoporphyrin. Protoporphyrinogen IX + 3 Acceptor <=> Protoporphyrin + 3 Reduced acceptor (R12605, EC 1.3.99.-). Catalysed by protoporphyrinogen IX oxidase: hemJ (HU773_025300).
(10) Protoporphyrin => Heme. Protoporphyrin + Fe2+ <=> Heme + 2 H+ (R00310, EC 4.98.1.1). Catalysed by protoporphyrin/coproporphyrin ferrochelatase: hemH (HU773_005330).

Cobalamin biosynthesis, cobyrinate a,c-diamide => cobalamin (module M00122, complete in this genome)
(1) Cob(II)yrinate a,c diamide => Adenosyl cobyrinate a,c diamide. 2 ATP + 2 Cob(II)yrinate a,c diamide + [Reduced NADPH---hemoprotein reductase] <=> 2 Triphosphate + 2 Adenosyl cobyrinate a,c diamide + [Oxidized NADPH---hemoprotein reductase] (R12184, EC 2.5.1.17). Catalysed by cob(I)alamin adenosyltransferase: HU773_021635; cob(I)alamin adenosyltransferase: cobO (HU773_008125).
(2) Adenosyl cobyrinate a,c diamide => Adenosyl cobyrinate hexaamide. Adenosyl cobyrinate a,c diamide + 4 L-Glutamine + 4 ATP + 4 H2O <=> Adenosyl cobyrinate hexaamide + 4 L-Glutamate + 4 Orthophosphate + 4 ADP (R05225, EC 6.3.5.10). Catalysed by adenosylcobyric acid synthase: HU773_008150.
(3) Adenosyl cobyrinate hexaamide => Adenosyl cobinamide. ATP + Adenosyl cobyrinate hexaamide + (R)-1-Aminopropan-2-ol <=> ADP + Orthophosphate + Adenosyl cobinamide (R07302, EC 6.3.1.10). Catalysed by cobalamin biosynthesis protein CobC: cobD (HU773_008145); adenosylcobinamide-phosphate synthase: cbiB (HU773_008140).
(4) Adenosyl cobinamide => Adenosyl cobinamide phosphate. Adenosyl cobinamide + ATP <=> Adenosyl cobinamide phosphate + ADP (R05221, EC 2.7.1.156). Catalysed by adenosylcobinamide kinase / adenosylcobinamide-phosphate guanylyltransferase: cobU (HU773_008155). Alternatively: Adenosyl cobinamide + GTP <=> Adenosyl cobinamide phosphate + GDP (R06558, EC 2.7.1.156). Catalysed by adenosylcobinamide kinase / adenosylcobinamide-phosphate guanylyltransferase: cobU.
Alternative to steps 3-4: Adenosyl cobyrinate hexaamide => Adenosyl cobinamide phosphate. Adenosyl cobyrinate hexaamide + D-1-Aminopropan-2-ol O-phosphate + ATP <=> Adenosyl cobinamide phosphate + ADP + Orthophosphate (R06529, EC 6.3.1.10). Catalysed by cobalamin biosynthesis protein CobC: cobD; adenosylcobinamide-phosphate synthase: cbiB.
(5) Adenosyl cobinamide phosphate => Adenosine-GDP-cobinamide. Adenosyl cobinamide phosphate + GTP <=> Adenosine-GDP-cobinamide + Diphosphate (R05222, EC 2.7.7.62). Catalysed by adenosylcobinamide kinase / adenosylcobinamide-phosphate guanylyltransferase: cobU.
(6) New starting compound: Dimethylbenzimidazole => N1-(5-Phospho-alpha-D-ribosyl)-5,6-dimethylbenzimidazole. Nicotinate D-ribonucleotide + Dimethylbenzimidazole <=> Nicotinate + N1-(5-Phospho-alpha-D-ribosyl)-5,6-dimethylbenzimidazole + H+ (R04148, EC 2.4.2.21). Catalysed by nicotinate-nucleotide--dimethylbenzimidazole phosphoribosyltransferase: cobT (HU773_008160).
(7) N1-(5-Phospho-alpha-D-ribosyl)-5,6-dimethylbenzimidazole => alpha-Ribazole. N1-(5-Phospho-alpha-D-ribosyl)-5,6-dimethylbenzimidazole + H2O <=> alpha-Ribazole + Orthophosphate (R04594, EC 3.1.3.73). Catalysed by alpha-ribazole phosphatase: HU773_008165.
(8) Adenosine-GDP-cobinamide + alpha-Ribazole => Cobamide coenzyme. Cobamide coenzyme + GMP <=> Adenosine-GDP-cobinamide + alpha-Ribazole (R05223, EC 2.7.8.26). Catalysed by adenosylcobinamide-GDP ribazoletransferase: HU773_008170.

Siroheme biosynthesis, glutamyl-tRNA => siroheme (module M00846, complete in this genome)
(1) L-Glutamyl-tRNA(Glu) => (S)-4-Amino-5-oxopentanoate. Reaction R04109 (hemA), as in step 2 of module M00121.
(2) (S)-4-Amino-5-oxopentanoate => 5-Aminolevulinate. Reaction R02272 (hemL), as in step 3 of module M00121.
(3) 5-Aminolevulinate => Porphobilinogen. Reaction R00036 (hemB), as in step 4 of module M00121.
(4) Porphobilinogen => Hydroxymethylbilane. Reaction R00084 (hemC), as in step 5 of module M00121.
(5) Hydroxymethylbilane => Uroporphyrinogen III. Reaction R03165 (HU773_027165), as in step 6 of module M00121.
(6) Uroporphyrinogen III => Precorrin 2. 2 S-Adenosyl-L-methionine + Uroporphyrinogen III <=> 2 S-Adenosyl-L-homocysteine + Precorrin 2 (R03194, EC 2.1.1.107). Catalysed by uroporphyrin-III C-methyltransferase / precorrin-2 dehydrogenase / sirohydrochlorin ferrochelatase: cysG (HU773_016305); uroporphyrin-III C-methyltransferase: cobA (HU773_015150), cobA (HU773_020025); uroporphyrin-III C-methyltransferase: HU773_027160.
(7) Precorrin 2 => Sirohydrochlorin. Precorrin 2 + NAD+ <=> Sirohydrochlorin + NADH + H+ (R03947, EC 1.3.1.76). Catalysed by uroporphyrin-III C-methyltransferase / precorrin-2 dehydrogenase / sirohydrochlorin ferrochelatase: cysG.
(8) Sirohydrochlorin => Siroheme. Siroheme + 2 H+ <=> Fe2+ + Sirohydrochlorin (R02864, EC 4.99.1.4). Catalysed by uroporphyrin-III C-methyltransferase / precorrin-2 dehydrogenase / sirohydrochlorin ferrochelatase: cysG.

Cobalamin biosynthesis, aerobic, uroporphyrinogen III => precorrin 2 => cobyrinate a,c-diamide (module M00925, partly present)
(1) Uroporphyrinogen III => Precorrin 2. Reaction R03194 (cysG, cobA, HU773_027160), as in step 6 of module M00846.
(2) Precorrin 2 => Precorrin 3A. S-Adenosyl-L-methionine + Precorrin 2 <=> S-Adenosyl-L-homocysteine + Precorrin 3A + H+ (R03948, EC 2.1.1.130). Catalysed by precorrin-2/cobalt-factor-2 C20-methyltransferase: HU773_003735.
(3) Precorrin 3A => Precorrin 3B. Precorrin 3A + Oxygen + NADH + H+ <=> Precorrin 3B + NAD+ + H2O (R05217, EC 1.14.13.83). Catalysed by precorrin-3B synthase: cobG (HU773_003725).
(4) Precorrin 3B => Precorrin 4. S-Adenosyl-L-methionine + Precorrin 3B <=> S-Adenosyl-L-homocysteine + Precorrin 4 (R05180, EC 2.1.1.131). Catalysed by cobalt-precorrin 5A hydrolase / cobalt-factor III methyltransferase / precorrin-3B C17-methyltransferase: cobJ (HU773_003740).
(5) Precorrin 4 => Precorrin 5. S-Adenosyl-L-methionine + Precorrin 4 <=> S-Adenosyl-L-homocysteine + Precorrin 5 (R05181, EC 2.1.1.133). Catalysed by precorrin-4/cobalt-precorrin-4 C11-methyltransferase: cobM (HU773_014755).
(6) Precorrin 5 => Precorrin 6X. Precorrin 6X + Acetate + S-Adenosyl-L-homocysteine <=> Precorrin 5 + S-Adenosyl-L-methionine + H2O (R05219, EC 2.1.1.152). Catalysed by precorrin-6A synthase: cobF (HU773_011040).
(7) Precorrin 6X => Precorrin 6Y. Precorrin 6Y + NADP+ <=> Precorrin 6X + NADPH + H+ (R05150, EC 1.3.1.54). Catalysed by precorrin-6A/cobalt-precorrin-6A reductase: HU773_003715.
(8) Precorrin 6Y => Precorrin 8X. 2 S-Adenosyl-L-methionine + Precorrin 6Y <=> 2 S-Adenosyl-L-homocysteine + Precorrin 8X + CO2 (R05149, EC 2.1.1.132). Catalysed by precorrin-6B C5,15-methyltransferase / cobalt-precorrin-6B C5,C15-methyltransferase: cbiE (HU773_003720).
(9) Precorrin 8X <=> Hydrogenobyrinate (R05177, EC 5.4.99.61). Catalysed by precorrin-8X/cobalt-precorrin-8 methylmutase: HU773_003730.
(10) Hydrogenobyrinate => Hydrogenobyrinate a,c diamide. Hydrogenobyrinate + 2 L-Glutamine + 2 ATP + 2 H2O <=> Hydrogenobyrinate a,c diamide + 2 Orthophosphate + 2 L-Glutamate + 2 ADP (R05224, EC 6.3.5.9). Catalysed by cobyrinic acid a,c-diamide synthase: HU773_008130.
(11) Hydrogenobyrinate a,c diamide => Cob(II)yrinate a,c diamide. Hydrogenobyrinate a,c diamide + Cobalt ion + ATP + H2O <=> Cob(II)yrinate a,c diamide + Orthophosphate + ADP + H+ (R05227, EC 6.6.1.2). Catalysed by cobaltochelatase CobN: cobN (HU773_014730).

Cobalamin biosynthesis, anaerobic, uroporphyrinogen III => sirohydrochlorin => cobyrinate a,c-diamide (module M00924, partly present)
(1) Uroporphyrinogen III => Precorrin 2. Reaction R03194 (cysG, cobA, HU773_027160), as in step 6 of module M00846.
(2) Precorrin 2 => Sirohydrochlorin. Reaction R03947 (cysG), as in step 7 of module M00846.
(3) Sirohydrochlorin => Cobalt-sirohydrochlorin. Reaction R05807. No gene is listed for this step.
(4) Cobalt-sirohydrochlorin => Cobalt-factor III. Cobalt-sirohydrochlorin + S-Adenosyl-L-methionine <=> Cobalt-factor III + S-Adenosyl-L-homocysteine (R05808, EC 2.1.1.151). Catalysed by precorrin-2/cobalt-factor-2 C20-methyltransferase: HU773_003735.
(5) Cobalt-factor III => Cobalt-precorrin 4. S-Adenosyl-L-methionine + Cobalt-factor III + Reduced acceptor <=> S-Adenosyl-L-homocysteine + Cobalt-precorrin 4 + Acceptor (R11580, EC 2.1.1.272). Catalysed by cobalt-precorrin 5A hydrolase / cobalt-factor III methyltransferase / precorrin-3B C17-methyltransferase: cobJ.
(6) Cobalt-precorrin 4 => Cobalt-precorrin 5A. Cobalt-precorrin 4 + S-Adenosyl-L-methionine <=> Cobalt-precorrin 5A + S-Adenosyl-L-homocysteine (R05810, EC 2.1.1.271). Catalysed by precorrin-4/cobalt-precorrin-4 C11-methyltransferase: cobM.
(7) Cobalt-precorrin 5A => Cobalt-precorrin 5B. Cobalt-precorrin 5A + H2O <=> Cobalt-precorrin 5B + Acetaldehyde (R07772, EC 3.7.1.12). Catalysed by cobalt-precorrin 5A hydrolase: HU773_014750; cobalt-precorrin 5A hydrolase / cobalt-factor III methyltransferase / precorrin-3B C17-methyltransferase: cobJ.
(8) Cobalt-precorrin 5B => Cobalt-precorrin 6. Reaction R07773. No gene is listed for this step.
(9) Cobalt-precorrin 6 => Cobalt-dihydro-precorrin 6. Cobalt-precorrin 6 + NADH + H+ <=> Cobalt-dihydro-precorrin 6 + NAD+ (R05812, EC 1.3.1.106). Catalysed by precorrin-6A/cobalt-precorrin-6A reductase: HU773_003715.
(10) Cobalt-dihydro-precorrin 6 => Cobalt-precorrin 7. Cobalt-dihydro-precorrin 6 + S-Adenosyl-L-methionine <=> Cobalt-precorrin 7 + S-Adenosyl-L-homocysteine + CO2 (R07774, EC 2.1.1.196). Catalysed by precorrin-6B C5,15-methyltransferase / cobalt-precorrin-6B C5,C15-methyltransferase: cbiE.
(11) Cobalt-precorrin 7 => Cobalt-precorrin 8. Cobalt-precorrin 7 + S-Adenosyl-L-methionine <=> Cobalt-precorrin 8 + S-Adenosyl-L-homocysteine (R07775, EC 2.1.1.289). Catalysed by precorrin-6B C5,15-methyltransferase / cobalt-precorrin-6B C5,C15-methyltransferase: cbiE.
(12) Cobalt-precorrin 8 <=> Cobyrinate (R05814, EC 5.4.99.60). Catalysed by precorrin-8X/cobalt-precorrin-8 methylmutase: HU773_003730.
(13) Cobyrinate => Cob(II)yrinate a,c diamide. Cobyrinate + 2 L-Glutamine + 2 ATP + 2 H2O <=> Cob(II)yrinate a,c diamide + 2 L-Glutamate + 2 ADP + 2 Orthophosphate (R05815, EC 6.3.5.11). Catalysed by cobyrinic acid a,c-diamide synthase: HU773_008130.

Further reactions
Coproporphyrin III => Fe-coproporphyrin III. Fe-coproporphyrin III + 2 H+ <=> Coproporphyrin III + Fe2+ (R11329, EC 4.99.1.9). Catalysed by protoporphyrin/coproporphyrin ferrochelatase: hemH.
Siroheme => 12,18-Didecarboxysiroheme. Siroheme <=> 12,18-Didecarboxysiroheme + 2 CO2 (R12000, EC 4.1.1.111). Catalysed by siroheme decarboxylase: HU773_015125, HU773_015130, HU773_015135, HU773_015140.
Cob(I)yrinate a,c diamide => Adenosyl cobyrinate a,c diamide. Cob(I)yrinate a,c diamide + ATP <=> Adenosyl cobyrinate a,c diamide + Triphosphate (R05220, EC 2.5.1.17). Catalysed by cob(I)alamin adenosyltransferase: HU773_021635; cob(I)alamin adenosyltransferase: cobO.
Uroporphyrinogen I => Coproporphyrinogen I. Uroporphyrinogen I <=> Coproporphyrinogen I + 4 CO2 (R04972, EC 4.1.1.37). Catalysed by uroporphyrinogen decarboxylase: hemE.
Protoporphyrin => Magnesium protoporphyrin. ATP + Protoporphyrin + Magnesium cation + H2O <=> ADP + Orthophosphate + Magnesium protoporphyrin + 2 H+ (R03877, EC 6.6.1.1). Catalysed by magnesium chelatase subunit I: HU773_014725.
Fe2+ => Fe3+. Oxygen + 4 Fe2+ + 4 H+ <=> 4 Fe3+ + 2 H2O (R00078, EC 1.16.3.1). Catalysed by bacterioferritin: HU773_003550, bfr (HU773_022250), bfr (HU773_025005).
Heme => Heme O. Heme + H2O + trans,trans-Farnesyl diphosphate <=> Heme O + Diphosphate (R07411, EC 2.5.1.141). Catalysed by heme o synthase: cyoE (HU773_001295), cyoE (HU773_005760).
Heme O => Heme A. Heme O + H2O + 2 Acceptor <=> Heme A + 2 Reduced acceptor (R07412, EC 1.17.99.9). Catalysed by heme a synthase: HU773_001290.
Heme => Biliverdin-IX-delta + Fe2+. Heme + 3 Reduced acceptor + 3 Oxygen <=> Biliverdin-IX-delta + CO + Fe2+ + 3 Acceptor + 3 H2O (R11816, EC 1.14.99.58). Catalysed by heme oxygenase (biliverdin-IX-beta and delta-forming): HU773_021825; heme oxygenase (biliverdin-IX-beta and delta-forming): HU773_021915.
Heme => Biliverdin-IX-beta + Fe2+. Heme + 3 Reduced acceptor + 3 Oxygen <=> Biliverdin-IX-beta + CO + Fe2+ + 3 Acceptor + 3 H2O (R11817, EC 1.14.99.58). Catalysed by heme oxygenase (biliverdin-IX-beta and delta-forming): HU773_021825; heme oxygenase (biliverdin-IX-beta and delta-forming): HU773_021915.
Dihydro-heme d1 => Heme d1. Dihydro-heme d1 + Acceptor <=> Heme d1 + Reduced acceptor (R12698). Catalysed by dihydro-heme d1 dehydrogenase: HU773_015155.
Cob(I)alamin => Cobamide coenzyme. ATP + Cob(I)alamin <=> Triphosphate + Cobamide coenzyme (R01492, EC 2.5.1.17). Catalysed by cob(I)alamin adenosyltransferase: HU773_021635; cob(I)alamin adenosyltransferase: cobO.
Cobinamide => Adenosyl cobinamide. ATP + Cobinamide <=> Triphosphate + Adenosyl cobinamide (R07268, EC 2.5.1.17). Catalysed by cob(I)alamin adenosyltransferase: HU773_021635; cob(I)alamin adenosyltransferase: cobO.

Modules complete in this genome
Heme biosynthesis, plants and bacteria, glutamate => heme (M00121)
Cobalamin biosynthesis, cobyrinate a,c-diamide => cobalamin (M00122)
Siroheme biosynthesis, glutamyl-tRNA => siroheme (M00846)
